Carbohydrate-active enzymes of one genome, by CAZy family (locus or protein name [GenBank protein]).
Glycoside Hydrolases (GH) in 38 proteins; GlycosylTransferases (GT) in 56 proteins; Polysaccharide Lyases (PL) in 3 proteins; Carbohydrate Esterases (CE) in 5 proteins; Auxiliary Activitys (AA) in 3 proteins; Carbohydrate-Binding Modules (CBM) in 14 proteins

GH3 (2): CLA18_11440 [QEN47098.1]; CLA18_08070 [QEN46467.1]
GH13 (4): CLA18_26200 (TreC) [QEN49873.1]; CLA18_16075 [QEN47956.1]; CLA18_16020 (TreS) [QEN47945.1]; CLA18_16015 [QEN47944.1]
GH15 (1): CLA18_22385 [QEN49146.1]
GH17 (1): CLA18_10120 [QEN46853.1]
GH17+GT2 (1): CLA18_07055 [QEN46271.1]
GH18 (1): CLA18_07365 [QEN46332.1]
GH18+CBM12 (1): CLA18_11935 [QEN47178.1]
GH19 (3): CLA18_18825 (fragment) [QEN48480.1]; CLA18_08865 [QEN46616.1]; CLA18_07450 [QEN46348.1]
GH23 (3): CLA18_06595 [QEN46181.1]; CLA18_23330 [QEN49324.1]; CLA18_11355 [QEN47082.1]
GH23+CBM50+CBM50 (1): CLA18_18150 [QEN48351.1]
GH33 (1): CLA18_21085 [QEN48896.1]
GH39 (1): CLA18_22950 [QEN49252.1]
GH50 (1): CLA18_07710 [QEN46396.1]
GH73 (1): CLA18_09655 [QEN46763.1]
GH77 (1): CLA18_16080 (MalQ) [QEN47957.1]
GH102 (1): CLA18_30455 [QEN50673.1]
GH103 (2): CLA18_28640 [QEN50332.1]; CLA18_28675 (MltB) [QEN50339.1]
GH166+CE21 (1): CLA18_16515 [QEN48044.1]
GH186 (2): CLA18_03170 [QEN50924.1]; CLA18_06835 (MdoD) [QEN46227.1]
GHnc (3): CLA18_20310 [QEN48756.1]; CLA18_10575 [QEN46935.1]; CLA18_28670 [QEN50338.1]
GT2 (16): CLA18_09675 [QEN46767.1]; CLA18_17030 [QEN48139.1]; CLA18_22980 [QEN49258.1]; CLA18_11305 [QEN47072.1]; CLA18_11235 [QEN47060.1]; CLA18_03175 [QEN45525.1]; CLA18_16045 [QEN47950.1]; CLA18_06340 [QEN46131.1]; CLA18_11600 [QEN47126.1]; CLA18_16805 [QEN48097.1]; CLA18_01885 (PgaC) [QEN45277.1]; CLA18_23455 [QEN49348.1]; CLA18_03480 [QEN45585.1]; CLA18_17025 [QEN48138.1]; CLA18_12220 [QEN47232.1]; CLA18_03730 [QEN45635.1]
GT2+GT2 (2): CLA18_09890 [QEN46809.1]; CLA18_09670 [QEN46766.1]
GT4 (12): CLA18_11230 [QEN47059.1]; CLA18_13130 [QEN47404.1]; CLA18_22955 [QEN49253.1]; CLA18_16540 [QEN48049.1]; CLA18_23450 [QEN49347.1]; CLA18_22960 [QEN49254.1]; CLA18_17015 [QEN48136.1]; CLA18_03725 [QEN45634.1]; CLA18_05890 [QEN46044.1]; CLA18_22945 [QEN49251.1]; CLA18_03675 [QEN45624.1]; CLA18_03705 [QEN45630.1]
GT4+GT2 (1): CLA18_11610 [QEN47128.1]
GT5 (1): CLA18_16090 [QEN47959.1]
GT9 (2): CLA18_03665 (WaaF) [QEN45622.1]; CLA18_03670 (WaaC) [QEN45623.1]
GT19 (1): CLA18_07170 [QEN46294.1]
GT28 (1): CLA18_26795 (MurG) [QEN49989.1]
GT30 (1): CLA18_03790 [QEN45647.1]
GT35 (1): CLA18_03055 [QEN45502.1]
GT51 (3): CLA18_03325 [QEN45555.1]; CLA18_27710 (MrcB) [QEN50158.1]; CLA18_30765 [QEN50734.1]
GT83 (2): CLA18_16820 [QEN48100.1]; CLA18_24245 [QEN49498.1]
GT84+GH189+GH94 (1): CLA18_22205 [QEN49111.1]
GT104 (1): CLA18_23225 [QEN49304.1]
GT119 (2): CLA18_26800 (FtsW) [QEN49990.1]; CLA18_28680 [QEN50340.1]
GT121 (2): CLA18_03740 [QEN45637.1]; CLA18_17020 [QEN48137.1]
GTnc (3): CLA18_17855 [QEN48295.1]; CLA18_11605 [QEN47127.1]; CLA18_09695 (PseG) [QEN46771.1]
GTnc+GT2 (1): CLA18_11620 [QEN47130.1]
PL5 (1): CLA18_06310 [QEN46126.1]
PL7 (2): CLA18_30395 [QEN50661.1]; CLA18_18765 [QEN48470.1]
CE4 (1): CLA18_23770 [QEN49409.1]
CE4+GH153 (1): CLA18_01880 (PgaB) [QEN45276.1]
CE9 (1): CLA18_06625 (NagA) [QEN46187.1]
CE11 (1): CLA18_26765 [QEN49983.1]
AA10 (1): CLA18_11930 [QEN47177.1]
AA10+CBM73 (2): CLA18_20675 [QEN48828.1]; CLA18_20670 [QEN48827.1]
CBM32+CBM5+CBM5 (1): CLA18_28465 [QEN50300.1]
CBM48+GH13 (3): CLA18_16025 [QEN47946.1]; CLA18_16065 (GlgX) [QEN47954.1]; CLA18_16085 (TreZ) [QEN47958.1]
CBM50 (5): CLA18_07255 [QEN46310.1]; CLA18_01155 [QEN45142.1]; CLA18_16435 [QEN48028.1]; CLA18_03925 [QEN45674.1]; CLA18_02575 [QEN45411.1]

The entry described above is Pseudomonas protegens DTU9.1.